RNA processing > RNA surveillance > exosome complex > associated co-factor activities > regulatory cofactor (RIPR)
Malus domestica, MapMan bin assignment (PLAZA 5.0)

Identifier: 16.4.1.2.8
Parent bin: RNA processing > RNA surveillance > exosome complex > associated co-factor activities

Genes assigned to this bin (1):
- MD15G1126800
